Thiamine diphosphate biosynthesis in Halovenus carboxidivorans

Class: Cofactor biosynthesis. Proteins placed by automatic annotation (unreviewed entries).

Sub-pathway: 4-methyl-5-(2-phosphoethyl)-thiazole from 5-(2-hydroxyethyl)-4-methylthiazole
Step 1 of 1: hydroxyethylthiazole kinase (EC 2.7.1.50). Genes: thiM (GRX03_04625, A0A6B0T6I7)
  5-(2-hydroxyethyl)-4-methylthiazole + ATP = 4-methyl-5-(2-phosphooxyethyl)-thiazole + ADP + H(+) [RHEA:24212]

Sub-pathway: thiamine phosphate from 4-amino-2-methyl-5-diphosphomethylpyrimidine and 4-methyl-5-(2-phosphoethyl)-thiazole
Step 1 of 1: thiamine phosphate synthase (EC 2.5.1.3). Genes: thiE (GRX03_04630, A0A6B0T5Q6)
  4-methyl-5-(2-phosphooxyethyl)-thiazole + 4-amino-2-methyl-5-(diphosphooxymethyl)pyrimidine + H(+) = thiamine phosphate + diphosphate [RHEA:22328]
  2-[(2R,5Z)-2-carboxy-4-methylthiazol-5(2H)-ylidene]ethyl phosphate + 4-amino-2-methyl-5-(diphosphooxymethyl)pyrimidine + 2 H(+) = thiamine phosphate + CO2 + diphosphate [RHEA:47844]
  2-(2-carboxy-4-methylthiazol-5-yl)ethyl phosphate + 4-amino-2-methyl-5-(diphosphooxymethyl)pyrimidine + 2 H(+) = thiamine phosphate + CO2 + diphosphate [RHEA:47848]

Sub-pathway: thiamine diphosphate from thiamine phosphate
Step 1 of 1: thiamine-phosphate kinase (EC 2.7.4.16). Genes: thiL (GRX03_09445, A0A6B0T0W2)
  thiamine phosphate + ATP = thiamine diphosphate + ADP [RHEA:15913]

Not placed at a step:
Member: tRNA uracil 4-sulfurtransferase (EC 2.8.1.4). Genes: thiI (GRX03_04975, A0A6B0T6Y4)
  [ThiI sulfur-carrier protein]-S-sulfanyl-L-cysteine + a uridine in tRNA + 2 reduced [2Fe-2S]-[ferredoxin] + ATP + H(+) = [ThiI sulfur-carrier protein]-L-cysteine + a 4-thiouridine in tRNA + 2 oxidized [2Fe-2S]-[ferredoxin] + AMP + diphosphate [RHEA:24176]
  [ThiS sulfur-carrier protein]-C-terminal Gly-Gly-AMP + S-sulfanyl-L-cysteinyl-[cysteine desulfurase] + AH2 = [ThiS sulfur-carrier protein]-C-terminal-Gly-aminoethanethioate + L-cysteinyl-[cysteine desulfurase] + A + AMP + 2 H(+) [RHEA:43340]
Member: phosphomethylpyrimidine synthase (EC 4.1.99.17). Genes: thiC (GRX03_04610, A0A6B0TCF8)
  5-amino-1-(5-phospho-beta-D-ribosyl)imidazole + S-adenosyl-L-methionine = 4-amino-2-methyl-5-(phosphooxymethyl)pyrimidine + CO + 5'-deoxyadenosine + formate + L-methionine + 3 H(+) [RHEA:24840]
Member: sulfide-dependent adenosine diphosphate thiazole synthase (EC 2.4.2.59). Genes: thi4 (GRX03_07480, A0A6B0T780)
  hydrogen sulfide + glycine + NAD(+) = ADP-5-ethyl-4-methylthiazole-2-carboxylate + nicotinamide + 3 H2O + H(+) [RHEA:55704]
